Mureine biosynthesis in Phycicoccus endophyticus JCM 31784

Genome GCF_014395645.1 (Actinomycetota); 10 of 11 orthologous groups present.

- MurA, UDP-N-acetylglucosamine enolpyruvyl transferase (COG0766; EC 2.5.1.7): H9L10_RS06595 (WP_166098666.1, 513 aa)
- MurC, UDP-N-acetylmuramate-alanine ligase (COG0773; EC 6.3.2.8): H9L10_RS07225 (WP_166105144.1, 482 aa)
- MurD, UDP-N-acetylmuramoylalanine-D-glutamate ligase (COG0771; EC 6.3.2.9): H9L10_RS07240 (WP_166105151.1, 494 aa)
- MurE, UDP-N-acetylmuramyl tripeptide synthase (COG0769; EC 6.3.2.13): H9L10_RS01830 (WP_166104519.1, 432 aa), H9L10_RS07255 (WP_166105160.1, 513 aa)
- MurF, UDP-N-acetylmuramyl pentapeptide synthase (COG0770; EC 6.3.2.10): H9L10_RS07250 (WP_166105157.1, 468 aa)
- Rfe, UDP-N-acetylmuramyl pentapeptide phosphotransferase/UDP-N-acetylglucosamine-1-phosphate transferase (COG0472; EC 2.7.8.13): H9L10_RS07245 (WP_166105155.1, 360 aa)
- MurG, UDP-N-acetylglucosamine:LPS N-acetylglucosamine transferase (COG0707; EC 2.4.1.227): H9L10_RS01360 (WP_166104954.1, 168 aa), H9L10_RS07230 (WP_166105146.1, 364 aa), H9L10_RS11645 (WP_166104789.1, 331 aa)
- MurI, Glutamate racemase (COG0796; EC 5.1.1.3): H9L10_RS03165 (WP_166102147.1, 275 aa)
- DdlA, D-alanine-D-alanine ligase (COG1181; EC 6.3.2.4): H9L10_RS08215 (WP_166100537.1, 374 aa)
- Alr, Alanine racemase (COG0787; EC 5.1.1.1): H9L10_RS01675 (WP_166104614.1, 389 aa)
Not found in this genome: MurB (COG0812)
